Thiamine diphosphate biosynthesis in Clostridium acetireducens DSM 10703

Class: Cofactor biosynthesis. Proteins placed by automatic annotation (unreviewed entries).

Sub-pathway: 4-methyl-5-(2-phosphoethyl)-thiazole from 5-(2-hydroxyethyl)-4-methylthiazole
Step 1 of 1: hydroxyethylthiazole kinase (EC 2.7.1.50). Genes: thiM (CLOACE_07730, A0A1E8F0V9)
  5-(2-hydroxyethyl)-4-methylthiazole + ATP = 4-methyl-5-(2-phosphooxyethyl)-thiazole + ADP + H(+) [RHEA:24212]

Sub-pathway: thiamine phosphate from 4-amino-2-methyl-5-diphosphomethylpyrimidine and 4-methyl-5-(2-phosphoethyl)-thiazole
Step 1 of 1: thiamine phosphate synthase (EC 2.5.1.3). Genes: thiE (CLOACE_07740, A0A1E8F060)
  2-(2-carboxy-4-methylthiazol-5-yl)ethyl phosphate + 4-amino-2-methyl-5-(diphosphooxymethyl)pyrimidine + 2 H(+) = thiamine phosphate + CO2 + diphosphate [RHEA:47848]
  2-[(2R,5Z)-2-carboxy-4-methylthiazol-5(2H)-ylidene]ethyl phosphate + 4-amino-2-methyl-5-(diphosphooxymethyl)pyrimidine + 2 H(+) = thiamine phosphate + CO2 + diphosphate [RHEA:47844]
  4-methyl-5-(2-phosphooxyethyl)-thiazole + 4-amino-2-methyl-5-(diphosphooxymethyl)pyrimidine + H(+) = thiamine phosphate + diphosphate [RHEA:22328]

Not placed at a step:
Member: phosphomethylpyrimidine synthase (EC 4.1.99.17). Genes: thiC (CLOACE_21130, A0A1E8EWX0)
  5-amino-1-(5-phospho-beta-D-ribosyl)imidazole + S-adenosyl-L-methionine = 4-amino-2-methyl-5-(phosphooxymethyl)pyrimidine + CO + 5'-deoxyadenosine + formate + L-methionine + 3 H(+) [RHEA:24840]
Member: thiazole synthase (EC 2.8.1.10). Genes: thiG (CLOACE_13660, A0A1E8EYD7)
  [ThiS sulfur-carrier protein]-C-terminal-Gly-aminoethanethioate + 2-iminoacetate + 1-deoxy-D-xylulose 5-phosphate = [ThiS sulfur-carrier protein]-C-terminal Gly-Gly + 2-[(2R,5Z)-2-carboxy-4-methylthiazol-5(2H)-ylidene]ethyl phosphate + 2 H2O + H(+) [RHEA:26297]
